Pathway: Nicotinate and nicotinamide metabolism - Paraburkholderia hospita
KEGG pathway phs00760
Organism: Paraburkholderia hospita (Prokaryotes > Bacteria > Betaproteobacteria > Paraburkholderia)
Projected from a reference pathway through KEGG orthologs, so not all of it need apply to this organism.
Class: Metabolism > Metabolism of cofactors and vitamins

NAD biosynthesis, aspartate => quinolinate => NAD (module M00115, complete in this genome):
1. L-Aspartate => Iminoaspartate. L-Aspartate + Oxygen <=> Iminoaspartate + Hydrogen peroxide (R00481, EC 1.4.3.16). Catalysed by L-aspartate oxidase: C2L64_03220. Alternatively: L-Aspartate + NAD+ <=> Iminoaspartate + NADH + H+ (R07410, EC 1.4.1.21). Catalysed by aspartate dehydrogenase: C2L64_32595. Alternatively: L-Aspartate + NADP+ <=> Iminoaspartate + NADPH + H+ (R07407, EC 1.4.1.21). Catalysed by aspartate dehydrogenase: C2L64_32595.
2. Iminoaspartate => Quinolinate. Quinolinate + 2 H2O + Orthophosphate <=> Iminoaspartate + Glycerone phosphate (R04292, EC 2.5.1.72). Catalysed by quinolinate synthase: C2L64_03210.
3. Quinolinate => Nicotinate D-ribonucleotide. Nicotinate D-ribonucleotide + Diphosphate + CO2 <=> Quinolinate + 5-Phospho-alpha-D-ribose 1-diphosphate (R03348, EC 2.4.2.19). Catalysed by nicotinate-nucleotide pyrophosphorylase (carboxylating): C2L64_03215, C2L64_49430.
4. Nicotinate D-ribonucleotide <=> Deamino-NAD+. ATP + Nicotinate D-ribonucleotide <=> Diphosphate + Deamino-NAD+ (R03005, EC 2.7.7.18). Catalysed by nicotinate-nucleotide adenylyltransferase: C2L64_11700.
5. Deamino-NAD+ => NAD+. ATP + Deamino-NAD+ + Ammonia <=> AMP + Diphosphate + NAD+ (R00189, EC 6.3.1.5). Catalysed by NAD+ synthase: C2L64_27785. Alternatively: ATP + Deamino-NAD+ + L-Glutamine + H2O <=> AMP + Diphosphate + NAD+ + L-Glutamate (R00257, EC 6.3.5.1). Catalysed by NAD+ synthase (glutamine-hydrolysing): C2L64_12185.

Further reactions:
- Nicotinate => 6-Hydroxynicotinate. Nicotinate + H2O + 2 Ferricytochrome <=> 6-Hydroxynicotinate + 2 Ferrocytochrome + 2 H+ (R09473, EC 1.17.2.1). Catalysed by nicotinate dehydrogenase subunit A: C2L64_45580, C2L64_08190; nicotinate dehydrogenase subunit B: C2L64_45575, C2L64_08185.
- Maleic acid <=> Fumarate (R01087, EC 5.2.1.1). Catalysed by maleate isomerase: C2L64_35375, C2L64_08100, C2L64_46580.
- Succinate semialdehyde => Succinate. Succinate semialdehyde + NAD+ + H2O <=> Succinate + NADH + H+ (R00713, EC 1.2.1.16). Catalysed by succinate-semialdehyde dehydrogenase / glutarate-semialdehyde dehydrogenase: gabD (C2L64_21470), gabD (C2L64_32360), gabD (C2L64_36965), gabD (C2L64_50655), C2L64_29375, C2L64_25645, C2L64_23770.
- Succinate semialdehyde => Succinate. Succinate semialdehyde + NADP+ + H2O <=> Succinate + NADPH + H+ (R00714, EC 1.2.1.16, 1.2.1.79). Catalysed by succinate-semialdehyde dehydrogenase / glutarate-semialdehyde dehydrogenase: gabD, C2L64_29375, C2L64_25645, C2L64_23770.
- Nicotinate D-ribonucleotide <=> Nicotinate. Nicotinate D-ribonucleotide + Diphosphate + ADP + Orthophosphate <=> Nicotinate + 5-Phospho-alpha-D-ribose 1-diphosphate + ATP + H2O + H+ (R01724, EC 6.3.4.21). Catalysed by nicotinate phosphoribosyltransferase: pncB (C2L64_04485).
- Nicotinate D-ribonucleotide => Nicotinate D-ribonucleoside. Nicotinate D-ribonucleotide + H2O <=> Nicotinate D-ribonucleoside + Orthophosphate (R03346, EC 3.1.3.5). Catalysed by 5'-nucleotidase: C2L64_02070; 5'/3'-nucleotidase: C2L64_09080, C2L64_37075.
- Deamino-NAD+ => Nicotinate D-ribonucleotide. Deamino-NAD+ + H2O <=> AMP + Nicotinate D-ribonucleotide (R03004, EC 3.6.1.22). Catalysed by NAD+ diphosphatase: C2L64_29120.
- Nicotinamide => Nicotinate. Nicotinamide + H2O <=> Nicotinate + Ammonia (R01268, EC 3.5.1.19). Catalysed by nicotinamidase/pyrazinamidase: C2L64_08695.
- NAD+ => Nicotinamide D-ribonucleotide. NAD+ + H2O <=> AMP + Nicotinamide D-ribonucleotide (R00103, EC 3.6.1.22). Catalysed by NAD+ diphosphatase: C2L64_29120.
- Nicotinamide D-ribonucleotide <=> NAD+. ATP + Nicotinamide D-ribonucleotide <=> Diphosphate + NAD+ (R00137, EC 2.7.7.18). Catalysed by nicotinate-nucleotide adenylyltransferase: C2L64_11700.
- NAD+ => NADP+. ATP + NAD+ <=> ADP + NADP+ (R00104, EC 2.7.1.23). Catalysed by NAD+ kinase: C2L64_15020.
- NAD+ <=> NADP+. NADPH + NAD+ + H+ <=> NADP+ + NADH + H+ (R13176, EC 7.1.1.1). Catalysed by proton-translocating NAD(P)+ transhydrogenase subunit alpha: C2L64_49515, C2L64_49520, C2L64_15225, C2L64_15230; proton-translocating NAD(P)+ transhydrogenase subunit beta: C2L64_49525, C2L64_15220.
- Nicotinamide D-ribonucleotide => Nicotinate D-ribonucleotide. Nicotinamide D-ribonucleotide + H2O <=> Nicotinate D-ribonucleotide + Ammonia (R02322, EC 3.5.1.42). Catalysed by nicotinamide-nucleotide amidase: C2L64_15565, C2L64_50235.
- Nicotinamide D-ribonucleotide => Nicotinamide-beta-riboside. Nicotinamide D-ribonucleotide + H2O <=> Nicotinamide-beta-riboside + Orthophosphate (R02323, EC 3.1.3.5). Catalysed by 5'-nucleotidase: C2L64_02070; 5'/3'-nucleotidase: C2L64_09080, C2L64_37075.

Modules complete in this genome:
- NAD biosynthesis, aspartate => quinolinate => NAD (M00115)
